# Butanoate metabolism - Clostridium botulinum B1 Okra
KEGG pathway cbb00650
Organism: Clostridium botulinum B1 Okra (Prokaryotes > Bacteria > Clostridia > Clostridium)
Projected from a reference pathway through KEGG orthologs, so not all of it need apply to this organism.
Class: Metabolism > Carbohydrate metabolism

Reactions
  Acetyl-CoA <=> Acetoacetyl-CoA. 2 Acetyl-CoA <=> CoA + Acetoacetyl-CoA (R00238, EC 2.3.1.9). Catalysed by acetyl-CoA C-acetyltransferase: CLD_1331.
  L-Glutamate => 4-Aminobutanoate. L-Glutamate <=> 4-Aminobutanoate + CO2 (R00261, EC 4.1.1.15). Catalysed by glutamate decarboxylase: CLD_2710.
  Acetoacetyl-CoA <=> Acetoacetate. Acetoacetyl-CoA + Acetate <=> Acetoacetate + Acetyl-CoA (R01359, EC 2.8.3.8). Catalysed by acetate CoA/acetoacetate CoA-transferase alpha subunit: CLD_1723; acetate CoA/acetoacetate CoA-transferase beta subunit: CLD_1722.
  Acetone <=> Propan-2-ol. Acetone + NADPH + H+ <=> Propan-2-ol + NADP+ (R01550, EC 1.1.1.80). Catalysed by isopropanol dehydrogenase (NADP+): adh (CLD_1638).
  Pyruvate => Acetyl-CoA. Acetyl-CoA + Formate <=> CoA + Pyruvate (R00212, EC 2.3.1.54). Catalysed by formate C-acetyltransferase: pfl (CLD_1316).
  (R)-Acetoin <=> (R,R)-Butane-2,3-diol. (R,R)-Butane-2,3-diol + NAD+ <=> (R)-Acetoin + NADH + H+ (R02946, EC 1.1.1.4). Catalysed by (R,R)-butanediol dehydrogenase / meso-butanediol dehydrogenase / diacetyl reductase: CLD_2359.
  Diacetyl => (R)-Acetoin. (R)-Acetoin + NAD+ <=> Diacetyl + NADH + H+ (R02855, EC 1.1.1.303). Catalysed by (R,R)-butanediol dehydrogenase / meso-butanediol dehydrogenase / diacetyl reductase: CLD_2359.
  Pyruvate => Acetyl-CoA. 2 Reduced ferredoxin + Acetyl-CoA + CO2 + 2 H+ <=> 2 Oxidized ferredoxin + Pyruvate + CoA (R01196, EC 1.2.7.1, 1.2.7.11). Catalysed by 2-oxoglutarate/2-oxoacid ferredoxin oxidoreductase subunit alpha: CLD_1083; 2-oxoglutarate/2-oxoacid ferredoxin oxidoreductase subunit beta: CLD_1084; pyruvate-ferredoxin/flavodoxin oxidoreductase: CLD_1814, CLD_3375.
  Butanal => Butanoyl-CoA. Butanal + CoA + NAD+ <=> Butanoyl-CoA + NADH + H+ (R01172, EC 1.2.1.10). Catalysed by acetaldehyde dehydrogenase (acetylating): eutE (CLD_2533); acetaldehyde dehydrogenase / alcohol dehydrogenase: adhE (CLD_0407).
  Butanoyl-CoA <=> Butanoylphosphate. Butanoyl-CoA + Orthophosphate <=> CoA + Butanoylphosphate (R01174, EC 2.3.1.19). Catalysed by phosphate butyryltransferase: ptb (CLD_1079), CLD_1421.
  Butanoyl-CoA => Crotonoyl-CoA. Butanoyl-CoA + FAD <=> FADH2 + Crotonoyl-CoA (R01175, EC 1.3.8.1). Catalysed by butyryl-CoA dehydrogenase: bcd (CLD_1332).
  Butanoyl-CoA <=> Butanoic acid. Butanoyl-CoA + Acetate <=> Butanoic acid + Acetyl-CoA (R01179, EC 2.8.3.8). Catalysed by acetate CoA/acetoacetate CoA-transferase alpha subunit: CLD_1723; acetate CoA/acetoacetate CoA-transferase beta subunit: CLD_1722.
  Butanoic acid <=> Butanoylphosphate. ATP + Butanoic acid <=> ADP + Butanoylphosphate (R01688, EC 2.7.2.7). Catalysed by butyrate kinase: buk_2 (CLD_1078), buk (CLD_1080).
  Crotonoyl-CoA <=> (S)-3-Hydroxybutanoyl-CoA. (S)-3-Hydroxybutanoyl-CoA <=> Crotonoyl-CoA + H2O (R03026, EC 4.2.1.150). Catalysed by short-chain-enoyl-CoA hydratase: crt (CLD_1329).
  (S)-3-Hydroxybutanoyl-CoA <=> Acetoacetyl-CoA. (S)-3-Hydroxybutanoyl-CoA + NADP+ <=> Acetoacetyl-CoA + NADPH + H+ (R01976, EC 1.1.1.157). Catalysed by 3-hydroxybutyryl-CoA dehydrogenase: hbd (CLD_1330).
  Butanal <=> 1-Butanol. Butanal + NADH + H+ <=> 1-Butanol + NAD+ (R03544, EC 1.1.1.-). Catalysed by butanol dehydrogenase: bdhA (CLD_3130).
  Butanal <=> 1-Butanol. Butanal + NADPH + H+ <=> 1-Butanol + NADP+ (R03545, EC 1.1.1.-). Catalysed by butanol dehydrogenase: bdhA.
  meso-2,3-Butanediol <=> (S)-Acetoin. meso-2,3-Butanediol + NAD+ <=> (S)-Acetoin + NADH + H+ (R10504, EC 1.1.1.-). Catalysed by (R,R)-butanediol dehydrogenase / meso-butanediol dehydrogenase / diacetyl reductase: CLD_2359.
